MapMan bin: Solute transport > carrier-mediated transport > OPT family > iron chelator transporter (YSL)
Species: Acer truncatum
Database: MapMan bin assignment (PLAZA 5.0)
Identifier: 24.2.10.1
Parent bin: Solute transport > carrier-mediated transport > OPT family

Genes assigned to this bin (8):
- Atru.chr5.394
- Atru.chr9.1894
- Atru.chr12.2327
- Atru.chr6.2595
- Atru.chr9.1892
- Atru.chr9.72
- Atru.chr11.1176
- Atru.chr5.399
